MapMan bin: RNA biosynthesis > RNA polymerase II-dependent transcription > transcription co-activation > MEDIATOR complex > head module
Species: Oryza sativa ssp. japonica
Database: MapMan bin assignment (PLAZA 5.0)
Identifier: 15.3.4.4.1
Parent bin: RNA biosynthesis > RNA polymerase II-dependent transcription > transcription co-activation > MEDIATOR complex
Child terms with annotated genes: RNA biosynthesis > RNA polymerase II-dependent transcription > transcription co-activation > MEDIATOR complex > head module > component MED6 (1); RNA biosynthesis > RNA polymerase II-dependent transcription > transcription co-activation > MEDIATOR complex > head module > component MED30 (1); RNA biosynthesis > RNA polymerase II-dependent transcription > transcription co-activation > MEDIATOR complex > head module > component MED8 (1); RNA biosynthesis > RNA polymerase II-dependent transcription > transcription co-activation > MEDIATOR complex > head module > component MED11 (1); RNA biosynthesis > RNA polymerase II-dependent transcription > transcription co-activation > MEDIATOR complex > head module > component MED17 (1); RNA biosynthesis > RNA polymerase II-dependent transcription > transcription co-activation > MEDIATOR complex > head module > component MED18 (1); RNA biosynthesis > RNA polymerase II-dependent transcription > transcription co-activation > MEDIATOR complex > head module > component MED19 (3); RNA biosynthesis > RNA polymerase II-dependent transcription > transcription co-activation > MEDIATOR complex > head module > component MED20 (1); RNA biosynthesis > RNA polymerase II-dependent transcription > transcription co-activation > MEDIATOR complex > head module > component MED22 (2); RNA biosynthesis > RNA polymerase II-dependent transcription > transcription co-activation > MEDIATOR complex > head module > component MED28 (1)

RNA biosynthesis > RNA polymerase II-dependent transcription > transcription co-activation > MEDIATOR complex > head module > component MED6 (1):
LOC4340496

RNA biosynthesis > RNA polymerase II-dependent transcription > transcription co-activation > MEDIATOR complex > head module > component MED30 (1):
- LOC9271345 (mediator of RNA polymerase II transcription subunit 30)

RNA biosynthesis > RNA polymerase II-dependent transcription > transcription co-activation > MEDIATOR complex > head module > component MED8 (1):
LOC4333145

RNA biosynthesis > RNA polymerase II-dependent transcription > transcription co-activation > MEDIATOR complex > head module > component MED11 (1):
- LOC4328559 (mediator of RNA polymerase II transcription subunit 11)

RNA biosynthesis > RNA polymerase II-dependent transcription > transcription co-activation > MEDIATOR complex > head module > component MED17 (1):
- LOC4352909 (mediator of RNA polymerase II transcription subunit 17)

RNA biosynthesis > RNA polymerase II-dependent transcription > transcription co-activation > MEDIATOR complex > head module > component MED18 (1):
- LOC4328596 (mediator of RNA polymerase II transcription subunit 18)

RNA biosynthesis > RNA polymerase II-dependent transcription > transcription co-activation > MEDIATOR complex > head module > component MED19 (3):
LOC4333548, LOC4346579, LOC4352784

RNA biosynthesis > RNA polymerase II-dependent transcription > transcription co-activation > MEDIATOR complex > head module > component MED20 (1):
OsMED20_1

RNA biosynthesis > RNA polymerase II-dependent transcription > transcription co-activation > MEDIATOR complex > head module > component MED22 (2):
- LOC4325800 (mediator of RNA polymerase II transcription subunit 22a)
- LOC4345849 (mediator of RNA polymerase II transcription subunit 22a)

RNA biosynthesis > RNA polymerase II-dependent transcription > transcription co-activation > MEDIATOR complex > head module > component MED28 (1):
LOC4337847
